Organism: Chlamydia pneumoniae CWL029, genome GCF_000008745.1 (Chlamydiota); 6 of 7 orthologous groups of one pathway present.

- NqrA, Na+-transporting NADH:ubiquinone oxidoreductase, subunit NqrA (COG1726; EC 7.2.1.1): CPN_RS03825 (WP_010883381.1, 467 aa)
- NqrB, Na+-transporting NADH:ubiquinone oxidoreductase, subunit NqrB (COG1805; EC 7.2.1.1): CPN_RS02170 (WP_010883070.1, 503 aa)
- NqrC, Na+-transporting NADH:ubiquinone oxidoreductase, subunit NqrC (COG2869; EC 7.2.1.1): CPN_RS02175 (WP_010883071.1, 320 aa)
- NqrD, Na+-transporting NADH:ubiquinone oxidoreductase, subunit NqrD (COG1347; EC 7.2.1.1): CPN_RS02180 (WP_010883072.1, 213 aa)
- NqrE, Na+-transporting NADH:ubiquinone oxidoreductase, subunit NqrE (COG2209; EC 7.2.1.1): CPN_RS02185 (WP_010883073.1, 256 aa)
- NqrF, Na+-transporting NADH:ubiquinone oxidoreductase, subunit NqrF (COG2871; EC 7.2.1.1): CPN_RS04550 (WP_010883518.1, 431 aa)
Not found in this genome: NqrM (COG2991)

Pathway or system: Na+-translocating NADH dehydrogenase.
